Cell cycle organisation > mitosis and meiosis > meiotic recombination > meiotic crossover > class I interference-sensitive crossover pathway
Vaccinium macrocarpon, MapMan bin assignment (PLAZA 5.0)

Identifier: 13.3.5.5.1
Parent bin: Cell cycle organisation > mitosis and meiosis > meiotic recombination > meiotic crossover
Child terms with annotated genes: Cell cycle organisation > mitosis and meiosis > meiotic recombination > meiotic crossover > class I interference-sensitive crossover pathway > DNA helicase (RCK/MER3) (1); Cell cycle organisation > mitosis and meiosis > meiotic recombination > meiotic crossover > class I interference-sensitive crossover pathway > MSH4-MSH5 Holliday junction stabilizing heterodimer (2); Cell cycle organisation > mitosis and meiosis > meiotic recombination > meiotic crossover > class I interference-sensitive crossover pathway > transverse filament protein of synaptonemal complex (ZYP1/ZIP1) (4); Cell cycle organisation > mitosis and meiosis > meiotic recombination > meiotic crossover > class I interference-sensitive crossover pathway > SHOC1-PTD heterodimer (2); Cell cycle organisation > mitosis and meiosis > meiotic recombination > meiotic crossover > class I interference-sensitive crossover pathway > accessory protein (SPO22/ZIP4) (1); Cell cycle organisation > mitosis and meiosis > meiotic recombination > meiotic crossover > class I interference-sensitive crossover pathway > double Holliday junction resolving protein (MLH3) (1); Cell cycle organisation > mitosis and meiosis > meiotic recombination > meiotic crossover > class I interference-sensitive crossover pathway > pachytene checkpoint protein (PCH2/CRC1) (1); Cell cycle organisation > mitosis and meiosis > meiotic recombination > meiotic crossover > class I interference-sensitive crossover pathway > accessory protein (HEI10/ZIP3) (1); Cell cycle organisation > mitosis and meiosis > meiotic recombination > meiotic crossover > class I interference-sensitive crossover pathway > accessory protein (BVF1) (1)

Cell cycle organisation > mitosis and meiosis > meiotic recombination > meiotic crossover > class I interference-sensitive crossover pathway > DNA helicase (RCK/MER3) (1):
vmacro18269

Cell cycle organisation > mitosis and meiosis > meiotic recombination > meiotic crossover > class I interference-sensitive crossover pathway > MSH4-MSH5 Holliday junction stabilizing heterodimer (2):
vmacro00189, vmacro09701

Cell cycle organisation > mitosis and meiosis > meiotic recombination > meiotic crossover > class I interference-sensitive crossover pathway > transverse filament protein of synaptonemal complex (ZYP1/ZIP1) (4):
vmacro21271, vmacro18796, vmacro13001, vmacro18810

Cell cycle organisation > mitosis and meiosis > meiotic recombination > meiotic crossover > class I interference-sensitive crossover pathway > SHOC1-PTD heterodimer (2):
- vmacro14431
- vmacro17835

Cell cycle organisation > mitosis and meiosis > meiotic recombination > meiotic crossover > class I interference-sensitive crossover pathway > accessory protein (SPO22/ZIP4) (1):
vmacro02841

Cell cycle organisation > mitosis and meiosis > meiotic recombination > meiotic crossover > class I interference-sensitive crossover pathway > double Holliday junction resolving protein (MLH3) (1):
vmacro20628

Cell cycle organisation > mitosis and meiosis > meiotic recombination > meiotic crossover > class I interference-sensitive crossover pathway > pachytene checkpoint protein (PCH2/CRC1) (1):
vmacro19294

Cell cycle organisation > mitosis and meiosis > meiotic recombination > meiotic crossover > class I interference-sensitive crossover pathway > accessory protein (HEI10/ZIP3) (1):
vmacro11972

Cell cycle organisation > mitosis and meiosis > meiotic recombination > meiotic crossover > class I interference-sensitive crossover pathway > accessory protein (BVF1) (1):
vmacro14926
